L-proline biosynthesis in Infirmifilum lucidum

Class: Amino-acid biosynthesis. Proteins placed by automatic annotation (unreviewed entries).

Sub-pathway: L-proline from L-glutamate 5-semialdehyde
Step 1 of 1: pyrroline-5-carboxylate reductase (EC 1.5.1.2). Genes: proC (IG193_07575, A0A7L9FFL9)
  L-proline + NADP(+) = (S)-1-pyrroline-5-carboxylate + NADPH + 2 H(+) [RHEA:14109]
  L-proline + NAD(+) = (S)-1-pyrroline-5-carboxylate + NADH + 2 H(+) [RHEA:14105]
